Organism: Alteripontixanthobacter maritimus. Proteins placed by automatic annotation (unreviewed entries).

Sub-pathway: L-seryl-tRNA(Sec) from L-serine and tRNA(Sec)
Step 1 of 1: serine--tRNA ligase (EC 6.1.1.11). Genes: sarS (HME9302_00402, A0A369Q7F6)
  tRNA(Sec) + L-serine + ATP = L-seryl-tRNA(Sec) + AMP + diphosphate + H(+) [RHEA:42580]
  tRNA(Ser) + L-serine + ATP = L-seryl-tRNA(Ser) + AMP + diphosphate + H(+) [RHEA:12292]

Pathway: selenocysteinyl-tRNA(Sec) biosynthesis (aminoacyl-trna biosynthesis) in Alteripontixanthobacter maritimus.
